Phytoene biosynthesis in Gordonia sihwensis NBRC 108236

Class: Carotenoid biosynthesis. Proteins placed by automatic annotation (unreviewed entries).

Other members. Genes: crtB (GSI01S_06_01520, L7LFW8)
